3-deoxy-D-manno-octulosonate biosynthesis in Parapedobacter luteus

Class: Carbohydrate biosynthesis. Proteins placed by automatic annotation (unreviewed entries).

Sub-pathway: 3-deoxy-D-manno-octulosonate from D-ribulose 5-phosphate
Step 2 of 3: 3-deoxy-8-phosphooctulonate synthase (EC 2.5.1.55). Genes: SAMN05660226_01195 (A0A1T5AYM8)
  D-arabinose 5-phosphate + phosphoenolpyruvate + H2O = 3-deoxy-alpha-D-manno-2-octulosonate-8-phosphate + phosphate [RHEA:14053]
